Cornified envelope formation - Panicum virgatum (switchgrass)
KEGG pathway pvir04382
Organism: Panicum virgatum (switchgrass) (Eukaryotes > Plants > Monocots > Grass family)
Derived from the reference map by orthology, which does not show that the pathway is active here.
Class: Organismal Systems > Development and regeneration

[Genes]
* 120644455: long chain base biosynthesis protein 2a-like [K00654; EC 2.3.1.50]
* 120652995: long chain base biosynthesis protein 1a-like [K00654; EC 2.3.1.50]
* 120675200: long chain base biosynthesis protein 2d isoform X1 [K00654; EC 2.3.1.50]
* 120685712: long chain base biosynthesis protein 2a [K00654; EC 2.3.1.50]
* 120691273: long chain base biosynthesis protein 1a [K00654; EC 2.3.1.50]
* 120709152: long chain base biosynthesis protein 2d-like isoform X1 [K00654; EC 2.3.1.50]
* 120660190: serine/threonine-protein phosphatase 2A 65 kDa regulatory subunit A beta isoform-like isoform X1 [K03456]
* 120669682: serine/threonine-protein phosphatase 2A 65 kDa regulatory subunit A beta isoform-like isoform X1 [K03456]
* 120698957: serine/threonine-protein phosphatase 2A 65 kDa regulatory subunit A beta isoform isoform X1 [K03456]
* 120698958: serine/threonine-protein phosphatase 2A 65 kDa regulatory subunit A beta isoform-like isoform X1 [K03456]
* 120655136: serine/threonine protein phosphatase 2A 55 kDa regulatory subunit B beta isoform [K04354]
* 120656467: serine/threonine protein phosphatase 2A 55 kDa regulatory subunit B beta isoform-like isoform X1 [K04354]
* 120670507: serine/threonine protein phosphatase 2A 55 kDa regulatory subunit B alpha isoform-like [K04354]
* 120673098: serine/threonine protein phosphatase 2A 55 kDa regulatory subunit B beta isoform-like isoform X1 [K04354]
* 120694593: serine/threonine protein phosphatase 2A 55 kDa regulatory subunit B beta isoform-like [K04354]
* 120704877: serine/threonine protein phosphatase 2A 55 kDa regulatory subunit B alpha isoform isoform X1 [K04354]
* 120707300: serine/threonine protein phosphatase 2A 55 kDa regulatory subunit B beta isoform-like isoform X1 [K04354]
* 120708775: uncharacterized protein LOC120708775 isoform X1 [K04354]
* 120647192: serine/threonine-protein phosphatase PP2A-4 catalytic subunit-like [K04382; EC 3.1.3.16]
* 120649392: serine/threonine-protein phosphatase PP2A-2 catalytic subunit [K04382; EC 3.1.3.16]
* 120651089: putative serine/threonine-protein phosphatase PP2A-4 catalytic subunit isoform X1 [K04382; EC 3.1.3.16]
* 120655102: serine/threonine-protein phosphatase PP2A-1 catalytic subunit-like [K04382; EC 3.1.3.16]
* 120670876: serine/threonine-protein phosphatase PP2A-1 catalytic subunit isoform X1 [K04382; EC 3.1.3.16]
* 120688374: serine/threonine-protein phosphatase PP2A-2 catalytic subunit [K04382; EC 3.1.3.16]
* 120688608: serine/threonine-protein phosphatase PP2A-4 catalytic subunit-like [K04382; EC 3.1.3.16]
* 120690268: putative serine/threonine-protein phosphatase PP2A-4 catalytic subunit [K04382; EC 3.1.3.16]
* 120691980: serine/threonine-protein phosphatase PP2A-1 catalytic subunit-like [K04382; EC 3.1.3.16]
* 120703744: serine/threonine-protein phosphatase PP2A-1 catalytic subunit [K04382; EC 3.1.3.16]
* 120639798: 3-dehydrosphinganine reductase TSC10A-like isoform X1 [K04708; EC 1.1.1.102]
* 120656930: 3-dehydrosphinganine reductase TSC10A-like [K04708; EC 1.1.1.102]
* 120648448: serine/threonine protein phosphatase 2A regulatory subunit B''beta-like [K11583]
* 120650792: probable serine/threonine protein phosphatase 2A regulatory subunit B''delta [K11583]
* 120654930: probable serine/threonine protein phosphatase 2A regulatory subunit B''delta [K11583]
* 120667211: probable serine/threonine-protein phosphatase 2A regulatory subunit B'' subunit TON2 [K11583]
* 120687677: probable serine/threonine protein phosphatase 2A regulatory subunit B''delta [K11583]
* 120697443: probable serine/threonine-protein phosphatase 2A regulatory subunit B'' subunit TON2 [K11583]
* 120641300: serine/threonine protein phosphatase 2A 57 kDa regulatory subunit B' theta isoform-like [K11584]
* 120648333: serine/threonine protein phosphatase 2A 57 kDa regulatory subunit B' alpha isoform-like [K11584]
* 120649126: serine/threonine protein phosphatase 2A 57 kDa regulatory subunit B' theta isoform-like [K11584]
* 120658216: serine/threonine protein phosphatase 2A 57 kDa regulatory subunit B' alpha isoform-like [K11584]
* 120659821: serine/threonine protein phosphatase 2A 57 kDa regulatory subunit B' theta isoform-like [K11584]
* 120664283: serine/threonine protein phosphatase 2A 57 kDa regulatory subunit B' kappa isoform-like [K11584]
* 120664698: serine/threonine protein phosphatase 2A 57 kDa regulatory subunit B' kappa isoform [K11584]
* 120668304: serine/threonine protein phosphatase 2A 57 kDa regulatory subunit B' theta isoform-like [K11584]
* 120672549: serine/threonine protein phosphatase 2A 57 kDa regulatory subunit B' kappa isoform-like [K11584]
* 120675274: serine/threonine protein phosphatase 2A 57 kDa regulatory subunit B' kappa isoform-like [K11584]
* 120677582: serine/threonine protein phosphatase 2A 57 kDa regulatory subunit B' theta isoform-like [K11584]
* 120682498: serine/threonine protein phosphatase 2A 57 kDa regulatory subunit B' theta isoform-like [K11584]
* 120685787: serine/threonine protein phosphatase 2A 57 kDa regulatory subunit B' alpha isoform-like [K11584]
* 120687475: serine/threonine protein phosphatase 2A 57 kDa regulatory subunit B' theta isoform-like [K11584]
* 120689713: serine/threonine protein phosphatase 2A 57 kDa regulatory subunit B' alpha isoform-like [K11584]
* 120697580: serine/threonine protein phosphatase 2A 57 kDa regulatory subunit B' kappa isoform-like [K11584]
* 120697897: serine/threonine protein phosphatase 2A 57 kDa regulatory subunit B' kappa isoform-like [K11584]
* 120705811: serine/threonine protein phosphatase 2A 57 kDa regulatory subunit B' kappa isoform-like [K11584]
* 120707631: serine/threonine protein phosphatase 2A 57 kDa regulatory subunit B' kappa isoform-like [K11584]
* 120711252: serine/threonine protein phosphatase 2A 57 kDa regulatory subunit B' theta isoform-like [K11584]
* 120643983: non-lysosomal glucosylceramidase-like isoform X1 [K17108; EC 3.2.1.45]
* 120650804: non-lysosomal glucosylceramidase-like [K17108; EC 3.2.1.45]
* 120659908: non-lysosomal glucosylceramidase-like isoform X1 [K17108; EC 3.2.1.45]
* 120670115: non-lysosomal glucosylceramidase-like isoform X1 [K17108; EC 3.2.1.45]
* 120686906: non-lysosomal glucosylceramidase-like isoform X1 [K17108; EC 3.2.1.45]
* 120693085: non-lysosomal glucosylceramidase-like isoform X1 [K17108; EC 3.2.1.45]
* 120711160: non-lysosomal glucosylceramidase-like isoform X1 [K17108; EC 3.2.1.45]
